A KEGG organism pathway
Organism: Burkholderia ubonensis (Prokaryotes > Bacteria > Betaproteobacteria > Burkholderia)
Derived from the reference map by orthology, which does not show that the pathway is active here.

## Reaction sequence 1
(1) D-Fructose 6-phosphate <=> D-Mannose 6-phosphate. D-Mannose 6-phosphate <=> D-Fructose 6-phosphate (R00772, EC 5.3.1.8). Catalysed by mannose-1-phosphate guanylyltransferase / mannose-6-phosphate isomerase: BW23_4572, BW23_857.
(2) D-Mannose 6-phosphate <=> D-Mannose 1-phosphate (R01818, EC 5.4.2.8). Catalysed by phosphomannomutase / phosphoglucomutase: BW23_833.
(3) D-Mannose 1-phosphate => GDP-mannose. GTP + D-Mannose 1-phosphate <=> Diphosphate + GDP-mannose (R00885, EC 2.7.7.13). Catalysed by mannose-1-phosphate guanylyltransferase / mannose-6-phosphate isomerase: BW23_4572, BW23_857.

## Reaction sequence 2
(1) GDP-mannose => GDP-4-dehydro-6-deoxy-D-mannose. GDP-mannose <=> GDP-4-dehydro-6-deoxy-D-mannose + H2O (R00888, EC 4.2.1.47). Catalysed by GDPmannose 4,6-dehydratase: gmd (BW23_4730), gmd (BW23_853).
(2) GDP-4-dehydro-6-deoxy-D-mannose => GDP-6-deoxy-D-talose. GDP-6-deoxy-D-talose + NAD+ <=> GDP-4-dehydro-6-deoxy-D-mannose + NADH + H+ (R03396, EC 1.1.1.135). Catalysed by GDP-6-deoxy-D-talose 4-dehydrogenase: BW23_4729, BW23_852. Alternatively: GDP-6-deoxy-D-talose + NADP+ <=> GDP-4-dehydro-6-deoxy-D-mannose + NADPH + H+ (R03398, EC 1.1.1.135). Catalysed by GDP-6-deoxy-D-talose 4-dehydrogenase: BW23_4729, BW23_852.

## Further reactions
D-Fructose => D-Fructose 6-phosphate. ATP + D-Fructose <=> ADP + D-Fructose 6-phosphate (R00760, EC 2.7.1.4). Catalysed by fructokinase: BW23_1909, BW23_206.
D-Fructose 1,6-bisphosphate => D-Fructose 6-phosphate. D-Fructose 1,6-bisphosphate + H2O <=> D-Fructose 6-phosphate + Orthophosphate (R00762, EC 3.1.3.11). Catalysed by fructose-1,6-bisphosphatase I: BW23_721.
D-Fructose 1,6-bisphosphate <=> D-Glyceraldehyde 3-phosphate. D-Fructose 1,6-bisphosphate <=> Glycerone phosphate + D-Glyceraldehyde 3-phosphate (R01068, EC 4.1.2.13). Catalysed by fructose-bisphosphate aldolase, class I: BW23_3484; fructose-bisphosphate aldolase, class II: fba (BW23_2268).
D-Glyceraldehyde 3-phosphate <=> Glycerone phosphate (R01015, EC 5.3.1.1). Catalysed by triosephosphate isomerase (TIM): tpiA (BW23_2610).
D-Fructose 1-phosphate <=> Glycerone phosphate + D-Glyceraldehyde (R02568, EC 4.1.2.13). Catalysed by fructose-bisphosphate aldolase, class I: BW23_3484; fructose-bisphosphate aldolase, class II: fba.
D-Mannose => D-Mannose 6-phosphate. Protein N(pi)-phospho-L-histidine + D-Mannose <=> Protein histidine + D-Mannose 6-phosphate (R02630, EC 2.7.1.191). Catalysed by mannose PTS system EIIA component: BW23_2021.
Fructan => D-Fructose. Fructan(n+1) + H2O <=> D-Fructose + Fructan(n) (R00879, EC 3.2.1.80). Catalysed by fructan beta-fructosidase: inu1 (BW23_5089).
2,4-Diketo-3-deoxy-L-fuconate => (S)-Lactate. 2,4-Diketo-3-deoxy-L-fuconate + H2O <=> (S)-Lactate + Pyruvate (R10691, EC 3.7.1.26). Catalysed by 2,4-didehydro-3-deoxy-L-rhamnonate hydrolase: BW23_3449, BW23_3904.
L-Sorbose => D-Sorbitol. D-Sorbitol + FAD <=> FADH2 + L-Sorbose (R02925, EC 1.1.99.21). Catalysed by D-sorbitol/glycerol dehydrogenase (acceptor) large subunit: BW23_2296.
D-Sorbitol <=> D-Fructose. D-Sorbitol + NAD+ <=> D-Fructose + NADH + H+ (R00875, EC 1.1.1.-). Catalysed by galactitol 2-dehydrogenase / sorbitol dehydrogenase: BW23_2296.
alpha-D-Glucose <=> D-Fructose (R00878, EC 5.3.1.5). Catalysed by xylose isomerase: xylA (BW23_6288).
L-Fuculose 1-phosphate => (S)-Lactaldehyde + Glycerone phosphate. L-Fuculose 1-phosphate <=> Glycerone phosphate + (S)-Lactaldehyde (R02262, EC 4.1.2.17). Catalysed by L-fuculose-phosphate aldolase: BW23_3961.
L-Fucono-1,5-lactone => L-Fuconate. L-Fucono-1,5-lactone + H2O <=> L-Fuconate (R10689, EC 3.1.1.120). Catalysed by L-fucono-1,5-lactonase: BW23_3443.
L-Fuconate => 2-Dehydro-3-deoxy-L-fuconate. L-Fuconate <=> 2-Dehydro-3-deoxy-L-fuconate + H2O (R03688, EC 4.2.1.68). Catalysed by L-fuconate dehydratase: BW23_3448.
2-Dehydro-3-deoxy-L-fuconate => 2,4-Diketo-3-deoxy-L-fuconate. 2-Dehydro-3-deoxy-L-fuconate + NAD+ <=> 2,4-Diketo-3-deoxy-L-fuconate + NADH + H+ (R10690, EC 1.1.1.434). Catalysed by 2-dehydro-3-deoxy-L-fuconate 4-dehydrogenase: BW23_3450.
alpha-L-Fucopyranose <=> beta-L-Fucopyranose (R10764, EC 5.1.3.29). Catalysed by L-fucose mutarotase: BW23_3743.
beta-L-Fucopyranose => L-Fucono-1,5-lactone. beta-L-Fucopyranose + NADP+ <=> L-Fucono-1,5-lactone + NADPH + H+ (R13105, EC 1.1.1.435). Catalysed by L-fucose dehydrogenase: BW23_3447.
Mannitol <=> D-Fructose. Mannitol + NAD+ <=> D-Fructose + NADH + H+ (R00868, EC 1.1.1.11). Catalysed by D-arabinitol 4-dehydrogenase: BW23_2304.

## Other genes on the map
BW23_1910: N-acylglucosamine 2-epimerase [K29027; EC 5.3.1.7]

## Compounds on the reference map, across all species
D-Fructose 6-phosphate; D-Fructose; GDP-mannose; Glycerone phosphate; D-Glyceraldehyde 3-phosphate; D-Mannose; (S)-Lactate; L-Sorbose; alpha-D-Glucose; D-Mannose 6-phosphate; GDP-L-fucose; D-Fructose 1,6-bisphosphate; Mannitol; (S)-Lactaldehyde; Mannan; L-Rhamnose; D-Glyceraldehyde; D-Mannose 1-phosphate; D-Mannitol 1-phosphate; beta-D-Fructose 2,6-bisphosphate; D-Sorbitol; L-Rhamnulose; GDP-D-mannuronate; L-Fucose; D-Fructose 1-phosphate; Sorbitol 6-phosphate; L-Fuculose 1-phosphate; L-Rhamnulose 1-phosphate; GDP-4-dehydro-6-deoxy-D-mannose; Fructan; D-Allose; L-Fuconate; L-Fuculose; (Alginate)n; L-Rhamnonate; L-Rhamnofuranose; 1,4-beta-D-Mannan; Sorbose 1-phosphate; D-Allose 6-phosphate; GDP-6-deoxy-D-talose; L-Fucose 1-phosphate; L-Rhamnono-1,4-lactone; GDP-6-deoxy-D-mannose; beta-D-Fructose 2-phosphate; 2-Dehydro-3-deoxy-L-fuconate; 2-Dehydro-3-deoxy-L-rhamnonate; (beta-D-Mannuronate)n; Oligouronide with 4-deoxy-alpha-L-erythro-hex-4-enopyranuronosyl group; ADP-mannose; 2-(alpha-D-Mannosyl)-3-phosphoglycerate; 2-O-(alpha-D-Mannosyl)-D-glycerate; L-Fucono-1,5-lactone; D-Allulose 6-phosphate; 2,4-Diketo-3-deoxy-L-fuconate; alpha-L-Fucopyranose; beta-L-Fucopyranose

This pathway is Fructose and mannose metabolism - Burkholderia ubonensis.
KEGG pathway bub00051
Class: Metabolism > Carbohydrate metabolism

## Modules complete in this genome
GDP-Man biosynthesis, Fru-6P => GDP-Man (M01000)
GDP-6-deoxy-Tal biosynthesis, GDP-Man => GDP-6-deoxy-Tal (M01019)

## Related pathways
Glycolysis / Gluconeogenesis; Galactose metabolism; Ascorbate and aldarate metabolism; Amino sugar and nucleotide sugar metabolism; Pyruvate metabolism
